Hydrogen sulfide biosynthesis in Marinobacter fuscus

Class: Sulfur metabolism. Proteins placed by automatic annotation (unreviewed entries).

Sub-pathway: sulfite from sulfate
Step 1 of 3: sulfate adenylyltransferase (EC 2.7.7.4). Genes: cysN (C7H09_11635, A0A2T1K7B1), cysD (C7H09_11630, A0A2T1K8M2)
  sulfate + ATP + H(+) = adenosine 5'-phosphosulfate + diphosphate [RHEA:18133]
Step 2 of 3: adenylyl-sulfate kinase (EC 2.7.1.25). Genes: cysC (C7H09_18590, A0A2T1K3N5)
  adenosine 5'-phosphosulfate + ATP = 3'-phosphoadenylyl sulfate + ADP + H(+) [RHEA:24152]

Sub-pathway: hydrogen sulfide from sulfite (NADPH route)
Step 1 of 1: assimilatory sulfite reductase (NADPH) (EC 1.8.1.2). Genes: cysI (C7H09_10065, A0A2T1KAT0), C7H09_10070 (A0A2T1KBW6)
  hydrogen sulfide + 3 NADP(+) + 3 H2O = sulfite + 3 NADPH + 4 H(+) [RHEA:13801]
